A KEGG organism pathway
Organism: Bradyrhizobium betae (Prokaryotes > Bacteria > Alphaproteobacteria > Bradyrhizobium)
The steps and any description are KEGG's general ones. This genome's genes are matched to them by orthology.

## Reaction sequence 1 (genes listed for only part of it)
1) D-Erythrose 4-phosphate <=> 4-Phospho-D-erythronate. Reaction R01825. No gene is listed for this step.
2) 4-Phospho-D-erythronate <=> 2-Oxo-3-hydroxy-4-phosphobutanoate. Reaction R04210. No gene is listed for this step.
3) 2-Oxo-3-hydroxy-4-phosphobutanoate <=> O-Phospho-4-hydroxy-L-threonine. O-Phospho-4-hydroxy-L-threonine + 2-Oxoglutarate <=> 2-Oxo-3-hydroxy-4-phosphobutanoate + L-Glutamate (R05085, EC 2.6.1.52). Catalysed by phosphoserine aminotransferase: F8237_09650.
4) O-Phospho-4-hydroxy-L-threonine => 2-Amino-3-oxo-4-phosphonooxybutyrate. O-Phospho-4-hydroxy-L-threonine + NAD+ <=> 2-Amino-3-oxo-4-phosphonooxybutyrate + NADH + H+ (R05681, EC 1.1.1.262). Catalysed by 4-hydroxythreonine-4-phosphate dehydrogenase: pdxA (F8237_01120), F8237_34165.
5) 2-Amino-3-oxo-4-phosphonooxybutyrate => 3-Amino-2-oxopropyl phosphate. 2-Amino-3-oxo-4-phosphonooxybutyrate <=> 3-Amino-2-oxopropyl phosphate + CO2 (R07406, EC 1.1.1.262). Catalysed by 4-hydroxythreonine-4-phosphate dehydrogenase: pdxA, F8237_34165.
6) 3-Amino-2-oxopropyl phosphate => Pyridoxine phosphate. 3-Amino-2-oxopropyl phosphate + 1-Deoxy-D-xylulose 5-phosphate <=> Pyridoxine phosphate + Orthophosphate + 2 H2O (R05838, EC 2.6.99.2). Catalysed by pyridoxine 5-phosphate synthase: F8237_30540.
7) Pyridoxine phosphate => Pyridoxal phosphate. Pyridoxine phosphate + Oxygen <=> Hydrogen peroxide + Pyridoxal phosphate (R00278, EC 1.4.3.5). Catalysed by pyridoxamine 5'-phosphate oxidase: pdxH (F8237_06680).

## Further reactions
  O-Phospho-4-hydroxy-L-threonine => 4-Hydroxy-L-threonine. O-Phospho-4-hydroxy-L-threonine + H2O <=> 4-Hydroxy-L-threonine + Orthophosphate (R05086, EC 4.2.3.1). Catalysed by threonine synthase: F8237_08960, F8237_18930, F8237_31765.
  Pyridoxal => Pyridoxal phosphate. ATP + Pyridoxal <=> ADP + Pyridoxal phosphate (R00174, EC 2.7.1.35). Catalysed by pyridoxine kinase: F8237_00500.
  Pyridoxine <=> Pyridoxal. Pyridoxine + Oxygen <=> Pyridoxal + Hydrogen peroxide (R01711, EC 1.4.3.5). Catalysed by pyridoxamine 5'-phosphate oxidase: pdxH.
  Pyridoxine => Pyridoxine phosphate. ATP + Pyridoxine <=> ADP + Pyridoxine phosphate (R01909, EC 2.7.1.35). Catalysed by pyridoxine kinase: F8237_00500.
  Pyridoxamine phosphate => Pyridoxal phosphate. Pyridoxamine phosphate + H2O + Oxygen <=> Pyridoxal phosphate + Ammonia + Hydrogen peroxide (R00277, EC 1.4.3.5). Catalysed by pyridoxamine 5'-phosphate oxidase: pdxH.
  Pyridoxamine <=> Pyridoxal. Pyridoxamine + H2O + Oxygen <=> Pyridoxal + Ammonia + Hydrogen peroxide (R01710, EC 1.4.3.5). Catalysed by pyridoxamine 5'-phosphate oxidase: pdxH.
  Pyridoxamine => Pyridoxamine phosphate. ATP + Pyridoxamine <=> ADP + Pyridoxamine phosphate (R02493, EC 2.7.1.35). Catalysed by pyridoxine kinase: F8237_00500.

This pathway is Vitamin B6 metabolism - Bradyrhizobium betae.
KEGG pathway bbet00750
Class: Metabolism > Metabolism of cofactors and vitamins
